# Propanoate metabolism - Pseudoduganella armeniaca
KEGG pathway masz00640
Organism: Pseudoduganella armeniaca (Prokaryotes > Bacteria > Betaproteobacteria > Pseudoduganella)
The steps and any description are KEGG's general ones. This genome's genes are matched to them by orthology.
Class: Metabolism > Carbohydrate metabolism

## Reactions
  Propanoyl-CoA <=> Propenoyl-CoA. Electron-transferring flavoprotein + Propanoyl-CoA <=> Reduced electron-transferring flavoprotein + Propenoyl-CoA (R04432, EC 1.3.8.1). Catalysed by butyryl-CoA dehydrogenase: C9I28_01055.
  3-Oxopropanoate => Acetyl-CoA. 3-Oxopropanoate + CoA + NAD+ <=> Acetyl-CoA + CO2 + NADH + H+ (R00705, EC 1.2.1.18, 1.2.1.27). Catalysed by malonate-semialdehyde dehydrogenase (acetylating) / methylmalonate-semialdehyde dehydrogenase: mmsA (C9I28_07640).
  3-Oxopropanoate => Acetyl-CoA. 3-Oxopropanoate + CoA + NADP+ <=> Acetyl-CoA + CO2 + NADPH + H+ (R00706, EC 1.2.1.18). Catalysed by malonate-semialdehyde dehydrogenase (acetylating) / methylmalonate-semialdehyde dehydrogenase: mmsA.
  Oxaloacetate + Propanoyl-CoA <=> 2-Methylcitrate. 2-Methylcitrate + CoA <=> Propanoyl-CoA + Oxaloacetate + H2O (R00931, EC 2.3.3.5). Catalysed by 2-methylcitrate synthase: C9I28_09975.
  2-Methylcitrate => 2-Methyl-trans-aconitate. 2-Methylcitrate <=> 2-Methyl-trans-aconitate + H2O (R11263, EC 4.2.1.117). Catalysed by 2-methylcitrate dehydratase (2-methyl-trans-aconitate forming): acnD (C9I28_09980).
  2-Methyl-trans-aconitate <=> (Z)-But-2-ene-1,2,3-tricarboxylate (R11264, EC 5.3.3.-). Catalysed by 2-methylaconitate isomerase: prpF (C9I28_09985).
  (2S,3R)-3-Hydroxybutane-1,2,3-tricarboxylate <=> Succinate. (2S,3R)-3-Hydroxybutane-1,2,3-tricarboxylate <=> Pyruvate + Succinate (R00409, EC 4.1.3.30). Catalysed by methylisocitrate lyase: C9I28_09970.
  Propanoyl-CoA <=> Propionyladenylate. Propionyladenylate + CoA <=> AMP + Propanoyl-CoA (R00926, EC 6.2.1.1). Catalysed by acetyl-CoA synthetase: acs (C9I28_08450).
  Propionyladenylate <=> Propanoate. ATP + Propanoate <=> Diphosphate + Propionyladenylate (R01354, EC 6.2.1.1). Catalysed by acetyl-CoA synthetase: acs.
  Enzyme N6-(dihydrolipoyl)lysine => Enzyme N6-(lipoyl)lysine. Enzyme N6-(dihydrolipoyl)lysine + NAD+ <=> Enzyme N6-(lipoyl)lysine + NADH + H+ (R07618, EC 1.8.1.4). Catalysed by dihydrolipoyl dehydrogenase: C9I28_00745, lpdA (C9I28_21320), lpdA (C9I28_23520).
  3-Oxopropanoate <=> beta-Alanine. L-Alanine + 3-Oxopropanoate <=> Pyruvate + beta-Alanine (R00907, EC 2.6.1.18). Catalysed by beta-alanine--pyruvate transaminase: C9I28_07630.
  Acetyl-CoA => Malonyl-CoA. ATP + Acetyl-CoA + HCO3- <=> ADP + Orthophosphate + Malonyl-CoA (R00742, EC 6.4.1.2). Catalysed by acetyl-CoA carboxylase, biotin carboxylase subunit: accC (C9I28_05640); acetyl-CoA carboxylase carboxyl transferase subunit alpha: C9I28_12430; acetyl-CoA carboxylase carboxyl transferase subunit beta: C9I28_21820; acetyl-CoA carboxylase biotin carboxyl carrier protein: C9I28_05645.
  (S)-Methylmalonate semialdehyde => Propanoyl-CoA. (S)-Methylmalonate semialdehyde + CoA + NAD+ <=> Propanoyl-CoA + CO2 + NADH + H+ (R00935, EC 1.2.1.27). Catalysed by malonate-semialdehyde dehydrogenase (acetylating) / methylmalonate-semialdehyde dehydrogenase: mmsA.
  Succinate <=> Succinyl-CoA. ATP + Succinate + CoA <=> ADP + Orthophosphate + Succinyl-CoA (R00405, EC 6.2.1.5). Catalysed by succinyl-CoA synthetase alpha subunit: C9I28_04385; succinyl-CoA synthetase beta subunit: C9I28_04380.
  Glycerone phosphate => Methylglyoxal. Glycerone phosphate <=> Methylglyoxal + Orthophosphate (R01016, EC 4.2.3.3). Catalysed by methylglyoxal synthase: C9I28_24060.

## Modules complete in this genome
  Methylcitrate cycle (M00982)
